Organism: Aquabacterium olei NBRC 110486, genome GCF_003100395.1 (Betaproteobacteria); 4 of 4 orthologous groups of one pathway present.

- SerA, Phosphoglycerate dehydrogenase (COG0111; EC 1.1.1.95): DEH84_RS09475 (WP_109036637.1, 335 aa)
- SerC, Phosphoserine aminotransferase (COG1932; EC 2.6.1.52): DEH84_RS13590 (WP_109037338.1, 368 aa)
- SerB, Phosphoserine phosphatase (COG0560; EC 3.1.3.3): DEH84_RS09900 (WP_109036712.1, 222 aa), DEH84_RS10510 (WP_109036805.1, 232 aa), DEH84_RS18905 (WP_109038755.1, 249 aa)
- GlyA, Glycine/serine hydroxymethyltransferase (COG0112; EC 2.1.2.1): DEH84_RS03220 (WP_109034720.1, 416 aa)

Pathway or system: Serine biosynthesis.
